MapMan bin: Cytoskeleton organisation > microtubular network
Species: Physcomitrium patens
Database: MapMan bin assignment (MapMan store resource 542)
Identifier: 20.1
Parent bin: Cytoskeleton organisation
Child terms with annotated genes: Cytoskeleton organisation > microtubular network > alpha-beta-Tubulin heterodimer (24); Cytoskeleton organisation > microtubular network > microtubule Tubulin heterodimer formation (31); Cytoskeleton organisation > microtubular network > Kinesin microtubule-based motor protein activities (77); Cytoskeleton organisation > microtubular network > Dynein microtubule-based motor protein complex (13); Cytoskeleton organisation > microtubular network > microtubule dynamics (39)

Cytoskeleton organisation > microtubular network > alpha-beta-Tubulin heterodimer (24):
pp3c11_13690v3.1 pp3c12_14250v3.1 pp3c13_11460v3.1 pp3c14_17800v3.1 pp3c16_6220v3.1 pp3c16_6240v3.1 pp3c21_17170v3.1 pp3c21_17300v3.1 pp3c21_17320v3.1 pp3c23_21870v3.1 pp3c25_1010v3.1 pp3c25_990v3.1 pp3c2_26580v3.1 pp3c3_5290v3.1 pp3c4_1960v3.1 pp3c4_2000v3.1 pp3c5_20100v3.1 pp3c5_20340v3.1 pp3c5_20690v3.1 pp3c6_7400v3.1 pp3c6_7500v3.1 pp3c8_2420v3.1 pp3c9_18440v3.1 pp3c9_24320v3.1

Cytoskeleton organisation > microtubular network > microtubule Tubulin heterodimer formation (31):
- pp3c10_8720v3.1
- pp3c11_24620v3.1
- pp3c12_8260v3.1
- pp3c13_14720v3.1
- pp3c13_14730v3.1
- pp3c13_20560v3.1
- pp3c13_20568v3.1
- pp3c13_4560v3.1
- pp3c13_5000v3.1
- pp3c13_8820v3.1
- pp3c14_20420v3.1
- pp3c15_7610v3.1
- pp3c17_11280v3.1
- pp3c17_20760v3.1
- pp3c19_7110v3.1
- pp3c1_31980v3.1
- pp3c20_16750v3.1
- pp3c20_5680v3.1
- pp3c21_22490v3.1
- pp3c22_2850v3.1
- pp3c23_1190v3.1
- pp3c24_16220v3.1
- pp3c26_11450v3.1
- pp3c3_25790v3.1
- pp3c3_3110v3.1
- pp3c4_18170v3.1
- pp3c4_30600v3.1
- pp3c6_19990v3.1
- pp3c8_20000v3.1
- pp3c9_9760v3.1
- pp3c9_9870v3.1

Cytoskeleton organisation > microtubular network > Kinesin microtubule-based motor protein activities (77):
- pp3c10_6980v3.1
- pp3c10_8460v3.1
- pp3c11_17850v3.1
- pp3c11_18240v3.1
- pp3c11_5890v3.1
- pp3c11_6950v3.1
- pp3c11_8020v3.1
- pp3c12_14710v3.1
- pp3c13_14170v3.1
- pp3c13_15600v3.1
- pp3c14_12630v3.1
- pp3c14_15480v3.1
- pp3c14_1560v3.1
- pp3c14_19550v3.1
- pp3c14_20330v3.1
- pp3c14_9830v3.1
- pp3c15_1830v3.1
- pp3c15_1832v3.1
- pp3c15_3730v3.1
- pp3c16_2830v3.1
- pp3c16_4640v3.1
- pp3c17_10190v3.1
- pp3c17_15260v3.1
- pp3c17_18420v3.1
- pp3c17_21780v3.1
- pp3c17_5100v3.1
- pp3c1_10680v3.1
- pp3c1_18150v3.1
- pp3c1_27370v3.1
- pp3c1_32120v3.1
- pp3c1_6090v3.1
- pp3c1_7630v3.1
- pp3c20_5990v3.1
- pp3c21_9290v3.1
- pp3c22_20430v3.1
- pp3c24_13720v3.1
- pp3c24_19380v3.1
- pp3c26_10570v3.1
- pp3c27_4630v3.1
- pp3c27_5070v3.1
- pp3c27_850v3.1
- pp3c2_19380v3.1
- pp3c2_28160v3.1
- pp3c2_28162v3.1
- pp3c2_29920v3.1
- pp3c2_3070v3.1
- pp3c2_7980v3.1
- pp3c2_9150v3.1
- pp3c3_10820v3.1
- pp3c3_10920v3.1
- pp3c3_10921v3.1
- pp3c3_17710v3.1
- pp3c3_21330v3.1
- pp3c3_26490v3.1
- pp3c3_9850v3.1
- pp3c4_16190v3.1
- pp3c4_17450v3.1
- pp3c4_18000v3.1
- pp3c4_2270v3.1
- pp3c4_24010v3.1
- pp3c4_8720v3.1
- pp3c5_1180v3.1
- pp3c5_1290v3.1
- pp3c5_4080v3.1
- pp3c5_5310v3.1
- pp3c6_19520v3.1
- pp3c6_21870v3.1
- pp3c7_11530v3.1
- pp3c7_19550v3.1
- pp3c7_19554v3.1
- pp3c7_19570v3.1
- pp3c7_19581v3.1
- pp3c7_20810v3.1
- pp3c7_8690v3.1
- pp3c9_1920v3.1
- pp3c9_4530v3.1
- pp3c9_810v3.1

Cytoskeleton organisation > microtubular network > Dynein microtubule-based motor protein complex (13):
pp3c12_9940v3.1, pp3c16_25560v3.1, pp3c16_25571v3.1, pp3c17_1970v3.1, pp3c20_3493v3.1, pp3c20_6270v3.1, pp3c22_18230v3.1, pp3c22_18240v3.1, pp3c23_17280v3.1, pp3c23_21620v3.1, pp3c27_6210v3.1, pp3c6_28550v3.1, pp3c7_8280v3.1

Cytoskeleton organisation > microtubular network > microtubule dynamics (39):
- pp3c15_20060v3.1
- pp3c2_3720v3.1
- pp3c19_15920v3.1
- pp3c19_4053v3.1
- pp3c21_13710v3.1
- pp3c22_7610v3.1
- pp3c23_3390v3.1
- pp3c15_1640v3.1
- pp3c23_19790v3.1
- pp3c19_21510v3.1
- pp3c23_18780v3.1
- pp3c24_19890v3.1
- pp3c18_18370v3.1
- pp3c20_6180v3.1
- pp3c19_4103v3.1
- pp3c24_16930v3.1
- pp3c23_19930v3.1
- pp3c1_11980v3.1
- pp3c19_4100v3.1
- pp3c23_8650v3.1
- pp3c20_6890v3.1
- pp3c1_38260v3.1
- pp3c2_24850v3.1
- pp3c19_22130v3.1
- pp3c7_26930v3.1
- pp3c18_18290v3.1
- pp3c2_28590v3.1
- pp3c20_13190v3.1
- pp3c22_1990v3.1
- pp3c8_8040v3.1
- pp3c11_11860v3.1
- pp3c22_17190v3.1
- pp3c11_800v3.1
- pp3c24_4900v3.1
- pp3c1_210v3.1
- pp3c8_17230v3.1
- pp3c20_6790v3.1
- pp3c20_4230v3.1
- pp3c23_8670v3.1
